Gut microbiome atlas model msp_0246: Selenocompound metabolism
Organism: Tyzzerella nexilis (metagenomic species pangenome msp_0246)
8 reactions.
The model file names no subsystems; reactions are grouped by the subsystem or pathway that their identifiers have in BiGG, VMH, KEGG or MetaCyc, so a group may be only a fragment of its pathway.

reaction | equation | compartment | EC | gene rule | PMID
Selenomethionine methanethiol-lyase (deaminating) | H2O + Selenomethionine <-> NH3 + 2-Oxobutyrate + Methaneselenol | cytosol | 4.4.1.11 | - | -
ATP:sulfate adenylyltransferase | ATP + Selenate <-> PPi + Adenylylselenate | cytosol | 2.7.7.4 | - | -
O-Succinyl-L-homoserine succinate-lyase (adding cysteine) | Selenocysteine + O-Succinylhomoserine <-> Succinate + H+ + Selenocystathionine | cytosol | 2.5.1.48 | - | -
Selenocystathionine L-homocysteine-lyase (deaminating) | H2O + Selenocystathionine -> NH3 + Pyruvate + Selenohomocysteine | cytosol | 4.4.1.8 | - | -
O-Phosphorylhomoserine succinate-lyase (adding cysteine) | Selenocysteine + O-Phosphorylhomoserine <-> Phosphate + H+ + Selenocystathionine | cytosol | 2.5.1.48 | - | -
Hydrogen selenide:NADP+ oxidoreductase | 3 NADPH + 3 H+ + Selenite -> 3 H2O + 3 NADP + Selenide | cytosol | 1.8.1.- | - | -
ATP:selenide, water phosphotransferase | H2O + ATP + Selenide <-> Phosphate + AMP + 2 H+ + Selenophosphate | cytosol | 2.7.9.3 | - | -
selenocysteine synthase | 2 H+ + Selenophosphate + L-Seryl-tRNA(Sec) <-> Phosphate + L-Selenocysteinyl-tRNA(Sec) | cytosol | 2.9.1.1 | - | -